# Thiamine metabolism - Thalassospira xiamenensis
KEGG pathway txi00730
Organism: Thalassospira xiamenensis (Prokaryotes > Bacteria > Alphaproteobacteria > Thalassospira)
Projected from a reference pathway through KEGG orthologs, so not all of it need apply to this organism.
Class: Metabolism > Metabolism of cofactors and vitamins

Thiamine biosynthesis, prokaryotes, AIR (+ DXP/tyrosine) => TMP/TPP (module M00127, partly present):
(1) Sulfur-carrier protein => Adenylyl-[sulfur-carrier protein]. Reaction R07459. No gene is listed for this step.
(2) Adenylyl-[sulfur-carrier protein] => Thiocarboxy-[sulfur-carrier protein]. Reaction R07461. No gene is listed for this step.
(3) New starting compound: L-Tyrosine => Iminoglycine. Reaction R10246. No gene is listed for this step.
(4) 1-Deoxy-D-xylulose 5-phosphate + Iminoglycine + Thiocarboxy-[sulfur-carrier protein] => 2-[(2R,5Z)-2-Carboxy-4-methylthiazol-5(2H)-ylidene]ethyl phosphate. 1-Deoxy-D-xylulose 5-phosphate + Iminoglycine + Thiocarboxy-[sulfur-carrier protein] <=> 2-[(2R,5Z)-2-Carboxy-4-methylthiazol-5(2H)-ylidene]ethyl phosphate + Sulfur-carrier protein + 2 H2O (R10247, EC 2.8.1.10). Catalysed by thiazole synthase: TH3_11980.
(5) 2-[(2R,5Z)-2-Carboxy-4-methylthiazol-5(2H)-ylidene]ethyl phosphate => 2-(2-Carboxy-4-methylthiazol-5-yl)ethyl phosphate. Reaction R09977. No gene is listed for this step.
(6) New starting compound: Aminoimidazole ribotide => 4-Amino-2-methyl-5-(phosphooxymethyl)pyrimidine. Aminoimidazole ribotide + S-Adenosyl-L-methionine <=> 4-Amino-2-methyl-5-(phosphooxymethyl)pyrimidine + 5'-Deoxyadenosine + L-Methionine + Formate + CO (R03472, EC 4.1.99.17). Catalysed by phosphomethylpyrimidine synthase: TH3_01460.
(7) 4-Amino-2-methyl-5-(phosphooxymethyl)pyrimidine => 4-Amino-5-hydroxymethyl-2-methylpyrimidine diphosphate. ATP + 4-Amino-2-methyl-5-(phosphooxymethyl)pyrimidine <=> ADP + 4-Amino-5-hydroxymethyl-2-methylpyrimidine diphosphate (R04509, EC 2.7.4.7). Catalysed by hydroxymethylpyrimidine/phosphomethylpyrimidine kinase: TH3_07220.
(8) 4-Amino-5-hydroxymethyl-2-methylpyrimidine diphosphate + 2-(2-Carboxy-4-methylthiazol-5-yl)ethyl phosphate => Thiamin monophosphate. 4-Amino-5-hydroxymethyl-2-methylpyrimidine diphosphate + 2-(2-Carboxy-4-methylthiazol-5-yl)ethyl phosphate <=> Thiamin monophosphate + Diphosphate + CO2 (R10712, EC 2.5.1.3). Catalysed by thiamine-phosphate pyrophosphorylase: TH3_19900, TH3_07075.
(9) Thiamin monophosphate => Thiamin diphosphate. ATP + Thiamin monophosphate <=> ADP + Thiamin diphosphate (R00617, EC 2.7.4.16). Catalysed by thiamine-monophosphate kinase: TH3_09985.

Thiamine salvage pathway, HMP/HET => TMP (module M00899, partly present):
(1) 5-(2-Hydroxyethyl)-4-methylthiazole => 4-Methyl-5-(2-phosphooxyethyl)thiazole. Reaction R04448. No gene is listed for this step.
(2) New starting compound: 4-Amino-5-hydroxymethyl-2-methylpyrimidine => 4-Amino-2-methyl-5-(phosphooxymethyl)pyrimidine. ATP + 4-Amino-5-hydroxymethyl-2-methylpyrimidine <=> ADP + 4-Amino-2-methyl-5-(phosphooxymethyl)pyrimidine (R03471, EC 2.7.1.49). Catalysed by hydroxymethylpyrimidine/phosphomethylpyrimidine kinase: TH3_07220.
(3) 4-Amino-2-methyl-5-(phosphooxymethyl)pyrimidine => 4-Amino-5-hydroxymethyl-2-methylpyrimidine diphosphate. Reaction R04509 (TH3_07220), as in step 7 of module M00127.
(4) 4-Amino-5-hydroxymethyl-2-methylpyrimidine diphosphate + 4-Methyl-5-(2-phosphooxyethyl)thiazole => Thiamin monophosphate. 4-Amino-5-hydroxymethyl-2-methylpyrimidine diphosphate + 4-Methyl-5-(2-phosphooxyethyl)thiazole <=> Diphosphate + Thiamin monophosphate (R03223, EC 2.5.1.3). Catalysed by thiamine-phosphate pyrophosphorylase: TH3_19900, TH3_07075.

Further reactions:
Thiamin monophosphate => Thiamine. Thiamin monophosphate + H2O <=> Thiamine + Orthophosphate (R02135, EC 3.1.3.1). Catalysed by alkaline phosphatase: TH3_14820.
Thiamin diphosphate => Thiamin triphosphate. Thiamin diphosphate + ADP <=> Thiamin triphosphate + AMP (R11319, EC 2.7.4.3). Catalysed by adenylate kinase: adk (TH3_06100).
Thiamine => 4-Amino-5-hydroxymethyl-2-methylpyrimidine + 5-(2-Hydroxyethyl)-4-methylthiazole. Thiamine + H2O <=> 4-Amino-5-hydroxymethyl-2-methylpyrimidine + 5-(2-Hydroxyethyl)-4-methylthiazole + H+ (R02133, EC 3.5.99.2). Catalysed by thiaminase (transcriptional activator TenA): TH3_11795, TH3_11030.
4-Amino-5-aminomethyl-2-methylpyrimidine => 4-Amino-5-hydroxymethyl-2-methylpyrimidine. 4-Amino-5-aminomethyl-2-methylpyrimidine + H2O <=> 4-Amino-5-hydroxymethyl-2-methylpyrimidine + Ammonia (R09993, EC 3.5.99.2). Catalysed by thiaminase (transcriptional activator TenA): TH3_11795, TH3_11030.
D-Glyceraldehyde 3-phosphate + Pyruvate => 1-Deoxy-D-xylulose 5-phosphate. Pyruvate + D-Glyceraldehyde 3-phosphate <=> 1-Deoxy-D-xylulose 5-phosphate + CO2 (R05636, EC 2.2.1.7). Catalysed by 1-deoxy-D-xylulose-5-phosphate synthase: TH3_06590.
[Enzyme]-cysteine + L-Cysteine => [Enzyme]-S-sulfanylcysteine. [Enzyme]-cysteine + L-Cysteine <=> [Enzyme]-S-sulfanylcysteine + L-Alanine (R07460, EC 2.8.1.7). Catalysed by cysteine desulfurase: TH3_11830, TH3_11835.
